Pathway: Integrated stress response (ISR) signaling pathway - Metallosphaera hakonensis JCM 8857 = DSM 7519
KEGG pathway mhk04156
Organism: Metallosphaera hakonensis JCM 8857 = DSM 7519 (Prokaryotes > Archaea > Thermoproteota > Metallosphaera)
The steps and any description are KEGG's general ones. This genome's genes are matched to them by orthology.
Class: Cellular Processes > Cell growth and death

[Genes]
* DFR87_09615: translation initiation factor IF-2 subunit alpha [K03237]
* DFR87_03030: translation initiation factor IF-2 subunit beta [K03238]
* DFR87_07320: translation initiation factor IF-2 subunit gamma [K03242]
* DFR87_06080: tRNA-Met [K14230]
* DFR87_06750: tRNA-Ile [K14230]
* DFR87_10415: tRNA-Met [K14230]
* DFR87_06805: thermosome subunit [K04077; EC 5.6.1.7]
* DFR87_10120: thermosome subunit [K04077; EC 5.6.1.7]
